Organism: Musa balbisiana
Source: MbalbisianaCyc enzyme list, placed on PMN pathways by enzyme name (computationally predicted pathway/genome database)

Reaction steps:
1. D-serine => 2-aminoprop-2-enoate + H2O
   enzyme: D-serine ammonia-lyase (pyruvate-forming), encoded by ITC1587_BCHR5_G12613
2. 2-aminoprop-2-enoate => 2-iminopropanoate (spontaneous)
3. 2-iminopropanoate + H2O => pyruvate + ammonium (EC 3.5.99.10; spontaneous)
   enzyme: 2-iminopropanoate deaminase, encoded by ITC1587_BCHR9_G27806, ITC1587_BCHR6_G17851

Genes (3): ITC1587_BCHR5_G12613, ITC1587_BCHR9_G27806, ITC1587_BCHR6_G17851

This is the pathway D-serine degradation

Identifier: PWY0-1535
Pathway class: D-Amino Acid Degradation
Part of: D-serine metabolism
Linked pathways: D-serine -> serine racemization
Evidence in the reference record: experimental
